Organism: Luteibaculum oceani. Proteins placed by automatic annotation (unreviewed entries).

Other members. Genes: FRX97_04025 (A0A5C6V8I3)

Pathway: UDP-alpha-D-xylose biosynthesis (nucleotide-sugar biosynthesis) in Luteibaculum oceani.
